Pyrimidine degradation in Candidatus Pristimantibacillus lignocellulolyticus

Genome GCA_023639215.1 (Bacilli); 6 of 7 orthologous groups present.

- SsuD, Pyrimidine monooxygenase RutA (COG2141; EC 1.14.99.46): NAG76_00085 (URN94694.1, 376 aa), NAG76_00100 (URN94697.1, 374 aa), NAG76_01405 (URN94943.1, 330 aa), NAG76_01630 (URN94987.1, 350 aa), NAG76_02795 (URN95205.1, 375 aa), NAG76_03435 (URN95325.1, 358 aa), NAG76_03455 (URN95329.1, 446 aa), NAG76_05020 (URN95607.1, 352 aa), NAG76_08965 (URN96325.1, 351 aa), NAG76_09035 (URN96339.1, 353 aa), NAG76_12025 (URN92624.1, 330 aa), NAG76_22010 (URN94461.1, 355 aa)
  (1) uracil + FMNH2 + NADH + O2 = (Z)-3-ureidoacrylate + FMN + NAD(+) + H2O + H(+). (2) thymine + FMNH2 + NADH + O2 = (Z)-2-methylureidoacrylate + FMN + NAD(+) + H2O + H(+)
- PncA, Ureidoacrylate amidohydrolase (COG1335; EC 3.5.1.110): NAG76_03430 (URN95324.1, 205 aa), NAG76_06680 (URN95924.1, 222 aa), NAG76_06715 (URN95931.1, 230 aa), NAG76_15445 (URN96855.1, 181 aa), NAG76_17845 (URN93671.1, 182 aa)
  (1) (Z)-3-ureidoacrylate + H2O + H(+) = (Z)-3-aminoacrylate + NH4(+) + CO2. (2) (Z)-2-methylureidoacrylate + H2O + H(+) = (Z)-2-methylaminoacrylate + NH4(+) + CO2
- RidA, Enamine deaminase RidA (COG0251; EC 3.5.99.10): NAG76_01520 (URN94966.1, 124 aa), NAG76_06395 (URN95870.1, 133 aa), NAG76_18180 (URN93736.1, 157 aa), NAG76_23080 (URN94665.1, 126 aa)
  (1) 2-iminobutanoate + H2O = 2-oxobutanoate + NH4(+). (2) 2-iminopropanoate + H2O = pyruvate + NH4(+)
- NfnB, Malonic semialdehyde reductase (COG0778; EC 1.1.1.298): NAG76_01320 (URN94926.1, 209 aa), NAG76_02315 (URN95113.1, 198 aa), NAG76_09760 (URN96475.1, 209 aa), NAG76_11930 (URN92608.1, 207 aa), NAG76_22790 (URN94608.1, 211 aa)
  3-hydroxypropanoate + NADP(+) = 3-oxopropanoate + NADPH + H(+)
- RutF, NADH-flavin reductase (COG1853; EC 1.5.1.42): NAG76_03420 (URN95322.1, 164 aa), NAG76_17310 (URN93575.1, 204 aa)
  FMNH2 + NAD(+) = FMN + NADH + 2 H(+)
- UraA, Xanthine/uracil permease (COG2233): NAG76_03655 (URN95368.1, 436 aa), NAG76_10100 (URN96541.1, 434 aa), NAG76_12090 (URN92635.1, 428 aa)
Not found in this genome: YdfG (COG4221)
